L-arginine degradation via AST pathway in Parasphingopyxis lamellibrachiae

Class: Amino-acid degradation. Proteins placed by automatic annotation (unreviewed entries).

Sub-pathway: L-glutamate and succinate from L-arginine
Step 2 of 5: N-succinylarginine dihydrolase (EC 3.5.3.23). Genes: astB (DFR46_0745, A0A3D9FDU5)
  N(2)-succinyl-L-arginine + 2 H2O + 2 H(+) = N(2)-succinyl-L-ornithine + 2 NH4(+) + CO2 [RHEA:19533]
